# One carbon pool by folate - Methylomonas koyamae
KEGG pathway mko00670
Organism: Methylomonas koyamae (Prokaryotes > Bacteria > other Gammaproteobacteria > Methylomonas)
Genes are placed on KEGG's reference pathway by orthology. The organism may not use every step.
Class: Metabolism > Metabolism of cofactors and vitamins

C1-unit interconversion, prokaryotes (module M00140, complete in this genome):
1) Tetrahydrofolate <=> 5,10-Methylenetetrahydrofolate. 5,10-Methylenetetrahydrofolate + Glycine + H2O <=> Tetrahydrofolate + L-Serine (R00945, EC 2.1.2.1). Catalysed by glycine hydroxymethyltransferase: MKLM6_1848.
2) 5,10-Methylenetetrahydrofolate <=> 5,10-Methenyltetrahydrofolate. 5,10-Methylenetetrahydrofolate + NADP+ <=> 5,10-Methenyltetrahydrofolate + NADPH (R01220, EC 1.5.1.5). Catalysed by methylenetetrahydrofolate/methylenetetrahydromethanopterin dehydrogenase (NADP+): MKLM6_1850.
3) 5,10-Methenyltetrahydrofolate <=> 10-Formyltetrahydrofolate. 5,10-Methenyltetrahydrofolate + H2O <=> 10-Formyltetrahydrofolate + H+ (R01655, EC 3.5.4.9). Catalysed by methenyltetrahydrofolate cyclohydrolase: MKLM6_2999.
4) 10-Formyltetrahydrofolate <=> Tetrahydrofolate. Tetrahydrofolate + Formate + ATP <=> ADP + Orthophosphate + 10-Formyltetrahydrofolate (R00943, EC 6.3.4.3). Catalysed by formate--tetrahydrofolate ligase: MKLM6_0264, MKLM6_2042.

Methionine degradation (module M00035, partly present):
1) L-Methionine => S-Adenosyl-L-methionine. Orthophosphate + Diphosphate + S-Adenosyl-L-methionine <=> ATP + L-Methionine + H2O (R00177, EC 2.5.1.6). Catalysed by S-adenosylmethionine synthetase: MKLM6_0606.
2) S-Adenosyl-L-methionine => S-Adenosyl-L-homocysteine. Reaction R04858. No gene is listed for this step.
3) S-Adenosyl-L-homocysteine => L-Homocysteine. S-Adenosyl-L-homocysteine + H2O <=> Adenosine + L-Homocysteine (R00192, EC 3.13.2.1). Catalysed by adenosylhomocysteinase: MKLM6_0607.
4) L-Serine + L-Homocysteine => L-Cystathionine. Reaction R01290. No gene is listed for this step.

Further reactions:
* 5-Methyltetrahydrofolate <=> Tetrahydrofolate. 5-Methyltetrahydrofolate + L-Homocysteine <=> Tetrahydrofolate + L-Methionine (R00946, EC 2.1.1.13). Catalysed by 5-methyltetrahydrofolate--homocysteine methyltransferase: MKLM6_0346.
* Tetrahydrofolate <=> 5,10-Methylenetetrahydrofolate. [Protein]-S8-aminomethyldihydrolipoyllysine + Tetrahydrofolate <=> Dihydrolipoylprotein + 5,10-Methylenetetrahydrofolate + Ammonia (R04125, EC 2.1.2.10). Catalysed by glycine cleavage system T protein (aminomethyltransferase): MKLM6_1054.
* 5,10-Methylenetetrahydrofolate <=> Dihydrofolate. dUMP + 5,10-Methylenetetrahydrofolate <=> Dihydrofolate + dTMP (R02101, EC 2.1.1.45). Catalysed by thymidylate synthase: MKLM6_4101.
* Dihydrofolate <=> Tetrahydrofolate. Tetrahydrofolate + NAD+ <=> Dihydrofolate + NADH + H+ (R00936, EC 1.5.1.3). Catalysed by dihydrofolate reductase: MKLM6_4240.
* Dihydrofolate <=> Tetrahydrofolate. Tetrahydrofolate + NADP+ <=> Dihydrofolate + NADPH + H+ (R00939, EC 1.5.1.3). Catalysed by dihydrofolate reductase: MKLM6_4240.
* 5,10-Methenyltetrahydrofolate => Folinic acid. Folinic acid <=> 5,10-Methenyltetrahydrofolate + H2O (R02300, EC 2.1.2.10). Catalysed by glycine cleavage system T protein (aminomethyltransferase): MKLM6_1054.
* Folinic acid => 5,10-Methenyltetrahydrofolate. ATP + Folinic acid + H+ <=> ADP + Orthophosphate + 5,10-Methenyltetrahydrofolate (R02301, EC 6.3.3.2). Catalysed by 5-formyltetrahydrofolate cyclo-ligase: MKLM6_2730.
* 10-Formyltetrahydrofolate <=> Tetrahydrofolate. 10-Formyltetrahydrofolate + 1-(5'-Phosphoribosyl)-5-amino-4-imidazolecarboxamide <=> Tetrahydrofolate + 1-(5'-Phosphoribosyl)-5-formamido-4-imidazolecarboxamide (R04560, EC 2.1.2.3). Catalysed by phosphoribosylaminoimidazolecarboxamide formyltransferase / IMP cyclohydrolase: MKLM6_3018.
* Folate => Tetrahydrofolate. Tetrahydrofolate + 2 NAD+ <=> Folate + 2 NADH + 2 H+ (R00937, EC 1.5.1.3). Catalysed by dihydrofolate reductase: MKLM6_4240.
* Folate => Tetrahydrofolate. Tetrahydrofolate + 2 NADP+ <=> Folate + 2 NADPH + 2 H+ (R00940, EC 1.5.1.3). Catalysed by dihydrofolate reductase: MKLM6_4240.
* Folate <=> Dihydrofolate. Dihydrofolate + NAD+ <=> Folate + NADH + H+ (R02235, EC 1.5.1.3). Catalysed by dihydrofolate reductase: MKLM6_4240.
* Folate <=> Dihydrofolate. Dihydrofolate + NADP+ <=> Folate + NADPH + H+ (R02236, EC 1.5.1.3). Catalysed by dihydrofolate reductase: MKLM6_4240.

Other genes on the map:
* MKLM6_1053: glycine dehydrogenase [K00281; EC 1.4.4.2]
* MKLM6_0165: dihydrolipoamide dehydrogenase [K00382; EC 1.8.1.4]
* MKLM6_3805: glycine cleavage system protein H [K02437]

Modules complete in this genome:
* Tetrahydrofolate biosynthesis, GTP => THF (M00126)
* C1-unit interconversion, prokaryotes (M00140)
* Glycine cleavage system (M00621)
